Pathway: N-Glycan biosynthesis - Plasmodium brasilianum
KEGG pathway pbrs00510
Organism: Plasmodium brasilianum (Eukaryotes > Protists > Alveolates > Apicomplexans)
Derived from the reference map by orthology, which does not show that the pathway is active here.
Class: Metabolism > Glycan biosynthesis and metabolism

Reactions:
  N-Acetyl-D-glucosaminyldiphosphodolichol => N,N'-Chitobiosyldiphosphodolichol. UDP-N-acetyl-D-glucosamine + N-Acetyl-D-glucosaminyldiphosphodolichol <=> UDP + N,N'-Chitobiosyldiphosphodolichol (R05970, EC 2.4.1.141). Catalysed by beta-1,4-N-acetylglucosaminyltransferase: MKS88_000511 (92368601); beta-1,4-N-acetylglucosaminyltransferase: MKS88_001145 (92369234).
  (Glc)3 (GlcNAc)2 (Man)9 (PP-Dol)1 + Protein asparagine => Dolichyl diphosphate + (Glc)3 (GlcNAc)2 (Man)9 (Asn)1. Protein asparagine + G00008 <=> Dolichyl diphosphate + G00009 (R05976, EC 2.4.99.18). Catalysed by dolichyl-diphosphooligosaccharide---protein glycosyltransferase: MKS88_002766 (92370854); dolichyl-diphosphooligosaccharide---protein glycosyltransferase subunit DDOST/WBP1: MKS88_001981 (92370069).
  GDP-mannose + Dolichyl phosphate => Dolichyl phosphate D-mannose. GDP-mannose + Dolichyl phosphate <=> GDP + Dolichyl phosphate D-mannose (R01009, EC 2.4.1.83). Catalysed by dolichol-phosphate mannosyltransferase: MKS88_003011 (92371099).
